A KEGG organism pathway
Organism: Vagococcus penaei (Prokaryotes > Bacteria > Bacilli > Vagococcus)
Genes are placed on KEGG's reference pathway by orthology. The organism may not use every step.

[Genes]
- BW732_08055: preprotein translocase subunit SecE [K03073]
- BW732_03130: preprotein translocase subunit SecG [K03075]
- BW732_06045: preprotein translocase subunit SecY [K03076]
- BW732_07180: preprotein translocase subunit YajC [K03210]
- BW732_06415: hypothetical protein [K03217]
- BW732_11260: OxaA precursor [K03217]
- BW732_02965: preprotein translocase subunit SecA [K03070; EC 7.4.2.8]
- BW732_07525: signal recognition particle-docking protein FtsY [K03110]
- BW732_01475: signal recognition particle protein [K03106; EC 3.6.5.4]

This pathway is Bacterial secretion system - Vagococcus penaei.
KEGG pathway vpi03070
Class: Environmental Information Processing > Membrane transport
